EMBL GEMs Desulfurella acetivorans A63: 4 hydroxyphenylacetate catabolism
Organism: Desulfurella acetivorans A63
4 reactions and 1 gene.
The model file names no subsystems; reactions are grouped by the subsystem or pathway that their identifiers have in BiGG, VMH, KEGG or MetaCyc, so a group may be only a fragment of its pathway.

reaction | equation | compartment | EC | gene rule | PMID
3 4 dihydroxyphenylacetate 2 3 dioxygenase | O2 + 3-4-Dihydroxyphenylacetate → H+ + 2-Hydroxy-5-carboxymethylmuconate-Semialdehyde | cytosol | 1.13.11.15 | - | -
5 carboxy 2 oxohept 3 enedioate decarboxylation | H+ + 5-Carboxy-2-oxohept-3-enedioate → CO2 + 2-Hydroxyhepta-2-4-dienedioate | cytosol | - | WP_025392257.1 | -
2hh24dd hydratase | H2O + 2-Hydroxyhepta-2-4-dienedioate → 4-Hydroxy-2-ketopimelate | cytosol | - | - | -
4h2kpi Lyase | 4-Hydroxy-2-ketopimelate → Pyruvate + Succinic semialdehyde | cytosol | 4.1.2.52 | - | -